Fatty acid activation in Hyphomicrobium facile DSM 1565
Subsystem of EMBL GEMs Hyphomicrobium facile DSM 1565, a genome-scale metabolic model of Hyphomicrobium facile DSM 1565. It holds 3 reactions and 2 genes.
The model file names no subsystems; reactions are grouped by the subsystem or pathway that their identifiers have in BiGG, VMH, KEGG or MetaCyc, so a group may be only a fragment of its pathway.

1. Fatty acid  CoA ligase  hexadecanoate, EC 6.2.1.3
   ATP + CoA + Hexadecanoate (n-C16:0) → AMP + Palmitoyl-CoA (n-C16:0CoA) + Diphosphate  (cytosol)
   Genes: WP_092869203.1 or WP_092869619.1

2. Fatty acid  CoA ligase  hexadecenoate
   ATP + CoA + Hexadecenoate (n-C16:1) → AMP + Hexadecenoyl-CoA (n-C16:1CoA) + Diphosphate  (cytosol)
   Genes: WP_092869203.1 or WP_092869619.1

3. Fatty acid  CoA ligase  octadecenoate
   ATP + CoA + Octadecenoate (n-C18:1) → AMP + Octadecenoyl-CoA (n-C18:1CoA) + Diphosphate  (cytosol)
   Genes: WP_092869203.1 or WP_092869619.1

Genes: WP_092869203.1, WP_092869619.1